Oxidative phosphorylation in Nonomuraea rhodomycinica

Class: Energy metabolism. Proteins placed by automatic annotation (unreviewed entries).

Member: cytochrome-c oxidase (EC 7.1.1.9). Genes: ctaD (HT134_07780, A0A7Y6IN96), ctaD (HT134_41305, A0A7Y6IZ17), ctaD (HT134_29020, A0A7Y6MEN0)
  4 Fe(II)-[cytochrome c] + O2 + 8 H(+)(in) = 4 Fe(III)-[cytochrome c] + 2 H2O + 4 H(+)(out) [RHEA:11436]
